Clusters of the STRING functional association network
Organism: Nocardia terpenica
Each line gives the genes, then the name.

KZM68176.1, KZM69271.1, KZM69442.1, KZM69443.1, KZM69090.1 -> Glycoside transport, and Daunorubicin resistance ABC transporter ATP-binding subunit DrrA
KZM69853.1, KZM69854.1, KZM69855.1, KZM69856.1, KZM69857.1 -> Mixed, incl. UDP-glucoronosyl and UDP-glucosyl transferase, and Daunorubicin resistance ABC transporter ATP-binding subunit DrrA
KZM75840.1, nbrD, nbrE, nbrF, nbrT1, nbrT2 -> Polyketide sugar unit biosynthesis, and ABC-2 type transporter
KZM75308.1, KZM75309.1, KZM75311.1, KZM75312.1, KZM75313.1 -> Mixed, incl. SGNH hydrolase superfamily, and N-terminal half of MaoC dehydratase
KZM71787.1, KZM71416.1, KZM71417.1, KZM71788.1, KZM71418.1, KZM74108.1, KZM73551.1, KZM73552.1, KZM73553.1, KZM73554.1 -> Mixed, incl. Low temperature requirement A, and ABC transporter, permease protein DrrB/DrrC
KZM71787.1, KZM71416.1, KZM71417.1, KZM71788.1, KZM71418.1 -> Mixed, incl. Class I-like SAM-dependent O-methyltransferase, and Transcription cis-regulatory region binding
KZM74108.1, KZM73551.1, KZM73552.1, KZM73553.1, KZM73554.1 -> Mixed, incl. Low temperature requirement A, and ABC transporter, permease protein DrrB/DrrC
KZM71468.1, KZM71469.1, KZM69556.1, AWN90_11085, KZM68418.1, KZM68419.1, KZM68615.1, KZM68616.1, KZM68617.1, AWN90_12950, KZM69232.1, KZM74429.1, KZM72456.1, KZM72872.1, KZM73620.1, KZM74176.1, KZM73890.1, KZM73891.1, KZM71014.1, KZM71047.1, KZM71048.1 -> Mixed, incl. Type 1 protein exporter, and AAA ATPase, AAA+ lid domain
AWN90_11085, KZM68418.1, KZM68419.1, KZM68615.1, KZM68616.1, KZM68617.1, KZM72456.1, KZM72872.1, KZM74176.1, KZM73890.1, KZM73891.1, KZM71014.1 -> Mixed, incl. Type 1 protein exporter, and AAA ATPase, AAA+ lid domain
KZM68615.1, KZM68616.1, KZM68617.1, KZM72456.1, KZM72872.1, KZM71014.1 -> Mixed, incl. AAA ATPase, AAA+ lid domain, and Tetratricopeptide repeat
KZM76063.1, prfA, prmC, KZM76067.1, KZM76068.1, KZM76142.1, KZM76069.1, KZM76070.1, KZM76143.1, KZM74007.1, KZM73087.1 -> Mixed, incl. Methyltransferase HemK-like, and RF-1 domain
KZM71468.1, KZM71469.1, AWN90_12950, KZM69232.1, KZM74429.1 -> Forkhead associated domain, and ABC-type transporter activity
KZM68434.1, KZM68435.1, KZM69318.1, KZM68436.1, KZM68437.1 -> Mixed, incl. Transcription regulator Rrf2, and Fatty acid transmembrane transporter activity
prfA, prmC, KZM76069.1, KZM76070.1, KZM76143.1 -> Mixed, incl. RF-1 domain, and Telomere recombination
KZM74591.1, KZM74592.1, KZM74593.1, KZM74594.1, KZM74595.1 -> Mixed, incl. NAD(P)-binding Rossmann-like domain, and ABC transporter transmembrane region
KZM76043.1, KZM76044.1, KZM76045.1, KZM76046.1, KZM76047.1, KZM76139.1, KZM76048.1, KZM76049.1, KZM76050.1, KZM76051.1, KZM76140.1, KZM76052.1, KZM76053.1, KZM76054.1, KZM76055.1 -> Mostly uncharacterized, incl. Fatty acid transmembrane transporter activity, and Eukaryotic molybdopterin oxidoreductase
KZM76047.1, KZM76139.1, KZM76048.1, KZM76049.1, KZM76050.1, KZM76051.1 -> Mixed, incl. Fatty acid transmembrane transporter activity, and P-aminobenzoate N-oxygenase AurF
KZM76140.1, KZM76052.1, KZM76053.1, KZM76054.1, KZM76055.1 -> Mixed, incl. Eukaryotic molybdopterin oxidoreductase, and Sulfite exporter TauE/SafE
KZM76153.1, KZM76154.1, KZM71710.1, KZM70164.1, KZM70328.1, KZM69291.1, KZM68265.1, KZM68266.1, KZM68267.1, KZM69336.1, KZM69337.1, KZM68575.1, KZM68576.1, KZM68577.1, KZM68578.1, KZM68579.1, KZM68580.1, KZM68657.1, KZM68658.1, KZM68659.1, KZM68660.1, KZM69397.1, KZM68900.1, KZM68901.1, KZM68902.1, KZM75862.1, KZM75126.1, KZM74642.1, KZM74643.1, KZM74644.1, KZM74511.1, KZM74573.1, KZM73953.1, KZM72785.1, KZM72786.1, KZM72787.1, KZM72788.1, KZM73979.1, KZM72954.1, KZM72955.1, KZM72956.1, KZM72957.1, AWN90_31915, KZM74055.1, KZM72056.1, KZM72057.1, KZM71002.1, KZM71003.1, KZM71004.1, KZM71005.1 -> Quorum sensing, and Oligopeptide/dipeptide transporter, C-terminal region
KZM76153.1, KZM76154.1, KZM71710.1, KZM70164.1, KZM70328.1, KZM69291.1, KZM68265.1, KZM68266.1, KZM68267.1, KZM69336.1, KZM69337.1, KZM68575.1, KZM68576.1, KZM68577.1, KZM68578.1, KZM68579.1, KZM68580.1, KZM68657.1, KZM68658.1, KZM68659.1, KZM68660.1, KZM69397.1, KZM68900.1, KZM68901.1, KZM68902.1, KZM75862.1, KZM75126.1, KZM74642.1, KZM74643.1, KZM74644.1, KZM74511.1, KZM74573.1, KZM73953.1, KZM72785.1, KZM72786.1, KZM72787.1, KZM72788.1, KZM73979.1, KZM72954.1, KZM72955.1, KZM72956.1, KZM72957.1, KZM72056.1, KZM72057.1 -> Quorum sensing, and Oligopeptide/dipeptide transporter, C-terminal region
KZM76153.1, KZM76154.1, KZM70164.1, KZM70328.1, KZM69291.1, KZM68265.1, KZM68266.1, KZM68267.1, KZM68657.1, KZM68658.1, KZM68659.1, KZM68660.1, KZM69397.1, KZM68900.1, KZM68901.1, KZM68902.1, KZM75862.1, KZM75126.1, KZM74642.1, KZM74643.1, KZM74644.1, KZM74511.1, KZM74573.1, KZM72787.1, KZM73979.1, KZM72954.1, KZM72955.1, KZM72956.1, KZM72957.1, KZM72056.1, KZM72057.1 -> Quorum sensing
KZM76153.1, KZM76154.1, KZM69291.1, KZM68265.1, KZM68266.1, KZM68267.1, KZM69397.1, KZM68900.1, KZM68901.1, KZM68902.1, KZM75126.1, KZM74642.1, KZM74643.1, KZM74644.1, KZM72787.1, KZM73979.1, KZM72954.1, KZM72955.1, KZM72956.1, KZM72957.1, KZM72056.1, KZM72057.1 -> Quorum sensing
KZM69291.1, KZM68265.1, KZM68266.1, KZM68267.1, KZM75126.1, KZM74642.1, KZM74643.1, KZM74644.1, KZM72787.1, KZM73979.1, KZM72954.1, KZM72955.1, KZM72956.1, KZM72957.1 -> Mixed, incl. N-terminal TM domain of oligopeptide transport permease C, and Oligopeptide/dipeptide transporter, C-terminal region
KZM72787.1, KZM73979.1, KZM72954.1, KZM72955.1, KZM72956.1, KZM72957.1 -> N-terminal TM domain of oligopeptide transport permease C, and Oligopeptide/dipeptide transporter, C-terminal region
KZM70164.1, KZM68657.1, KZM68658.1, KZM68659.1, KZM68660.1 -> beta-Lactam resistance
KZM71710.1, KZM69336.1, KZM69337.1, KZM68575.1, KZM68576.1, KZM68577.1, KZM68578.1, KZM68579.1 -> Mixed, incl. Nitrilotriacetate monooxygenase component A/pristinamycin IIA synthase subunit A, and Oligopeptide/dipeptide transporter, C-terminal region
AWN90_31915, KZM74055.1, KZM71002.1, KZM71003.1, KZM71004.1, KZM71005.1 -> Mixed, incl. NADH oxidation, and RNA polymerase sigma-70, ECF type
KZM71676.1, KZM71835.1, KZM71709.1, KZM70010.1, KZM70011.1, KZM70288.1, Pcp, KZM70050.1, KZM70051.1, KZM69487.1, KZM69488.1, KZM69335.1, KZM68572.1, KZM75849.1, KZM75449.1, KZM75450.1, AWN90_22425, KZM74921.1, KZM74922.1, KZM74923.1, KZM74924.1, KZM74123.1, KZM73634.1, KZM73635.1, AWN90_34195, KZM73643.1, KZM73644.1, KZM73648.1, KZM73649.1, KZM70557.1, KZM70558.1 -> Mixed, incl. Amino acid ABC transporter, permease protein, 3-TM domain, and Amino acid transmembrane transport
KZM71676.1, KZM71835.1, KZM71709.1, KZM69487.1, KZM69488.1, KZM69335.1, KZM68572.1, KZM75849.1, KZM75449.1, KZM75450.1, KZM74921.1, KZM74922.1, KZM74923.1, KZM74924.1, KZM74123.1, KZM73634.1, KZM73635.1, AWN90_34195, KZM73643.1, KZM73644.1, KZM73648.1, KZM73649.1 -> Mixed, incl. Amino acid ABC transporter, permease protein, 3-TM domain, and Amino acid transmembrane transport
KZM71709.1, KZM69487.1, KZM69488.1, KZM69335.1, KZM68572.1, KZM74921.1, KZM74922.1, KZM74923.1, KZM74924.1, KZM74123.1, KZM73634.1, KZM73635.1, AWN90_34195, KZM73643.1, KZM73644.1, KZM73648.1, KZM73649.1 -> Amino acid ABC transporter, permease protein, 3-TM domain, and Amino acid transmembrane transport
KZM71709.1, KZM69335.1, KZM68572.1, KZM74921.1, KZM74922.1, KZM74923.1, KZM74924.1, KZM74123.1, KZM73634.1, KZM73635.1, KZM73648.1, KZM73649.1 -> Amino acid ABC transporter, permease protein, 3-TM domain, and Bacterial periplasmic substrate-binding proteins
KZM74123.1, KZM73634.1, KZM73635.1, KZM73648.1, KZM73649.1 -> Amino acid ABC transporter, permease protein, 3-TM domain, and Solute-binding protein family 3, conserved site
KZM70050.1, KZM70051.1, AWN90_22425, KZM70557.1, KZM70558.1 -> Sodium/solute symporter, and Aldehyde dehydrogenase family
KZM70078.1, KZM70079.1, pyrE, KZM69793.1, KZM69809.1, KZM69794.1, KZM68451.1, Hpt, purD, KZM69390.1, purS, purQ, purL, purF, purM, guaB, KZM75898.1, guaA, KZM76112.1, add, KZM75947.1, KZM75949.1, purK, purE, AWN90_18510, KZM75658.1, purC, KZM75761.1, pyrE-2, KZM75161.1, apt, pyrR, pyrB, pyrC, KZM74219.1, carA, carB, PyrF, gmk, KZM73917.1, pyrD, KZM74013.1, KZM73173.1, KZM73809.1, KZM72129.1, purH, purN, purA -> Ribonucleoside monophosphate metabolic process, and Permease family
KZM71384.1, KZM71385.1, AWN90_01020, KZM71448.1, KZM71449.1, KZM71450.1, KZM71793.1, KZM71451.1, KZM71452.1, KZM71453.1, KZM70357.1, HutH, hutU, KZM70360.1, KZM70361.1, hutI, KZM75379.1, KZM72945.1, KZM72946.1, KZM72947.1, KZM72948.1, KZM72949.1, KZM72950.1 -> Mixed, incl. ABC-type glycine betaine transport system, substrate-binding domain, and Formate metabolic process
KZM71384.1, KZM71385.1, AWN90_01020, KZM71448.1, KZM71449.1, KZM71450.1, KZM71793.1, KZM71451.1, KZM71452.1, KZM71453.1, KZM72945.1, KZM72946.1, KZM72947.1, KZM72948.1, KZM72949.1, KZM72950.1 -> Mixed, incl. ABC-type glycine betaine transport system, substrate-binding domain, and Glycine betaine transport
KZM71384.1, KZM71385.1, AWN90_01020, KZM71448.1, KZM71449.1, KZM71450.1, KZM71793.1, KZM71451.1, KZM71452.1, KZM71453.1 -> Mixed, incl. ABC-type glycine betaine transport system, substrate-binding domain, and Glycine betaine transport
KZM71448.1, KZM71449.1, KZM71450.1, KZM71793.1, KZM71451.1 -> ABC-type glycine betaine transport system, substrate-binding domain, and Glycine betaine transport
pyrE, KZM69793.1, KZM69809.1, KZM69794.1, Hpt, purD, KZM69390.1, purS, purQ, purL, purF, purM, guaB, KZM75898.1, guaA, purK, purE, AWN90_18510, KZM75658.1, purC, KZM75761.1, pyrE-2, apt, pyrR, pyrB, pyrC, KZM74219.1, carA, carB, PyrF, gmk, pyrD, KZM74013.1, KZM73173.1, KZM72129.1, purH, purN, purA -> Ribonucleoside monophosphate metabolic process, and Nitric oxide dioxygenase activity
KZM72945.1, KZM72946.1, KZM72947.1, KZM72948.1, KZM72949.1, KZM72950.1 -> Mixed, incl. Rieske [2Fe-2S] iron-sulphur domain, and Glycine betaine transport
